Organism: Ladona fulva. Proteins placed by automatic annotation (unreviewed entries).

Member: retinol O-fatty-acyltransferase (EC 2.3.1.76); diacylglycerol O-acyltransferase (EC 2.3.1.20). Genes: J437_LFUL000328 (A0A8K0NVG6)
  1,2-di-(9Z-octadecenoyl)-glycerol + (9Z)-octadecenoate + H(+) = 1,2,3-tri-(9Z-octadecenoyl)-glycerol + H2O [RHEA:38379]
  hexadecane-1,2-diol + 2 hexadecanoyl-CoA = 1,2-O,O-dihexadecanoyl-1,2-hexadecanediol + 2 CoA [RHEA:38211]
  hexadecan-1-ol + hexadecanoyl-CoA = hexadecyl hexadecanoate + CoA [RHEA:38167]
  hexadecane-1,2-diol + hexadecanoyl-CoA = 2-hydroxyhexadecyl hexadecanoate + CoA [RHEA:38171]
  13-cis-retinol + hexadecanoyl-CoA = 13-cis-retinyl hexadecanoate + CoA [RHEA:55296]
  1,3-di-(9Z-octadecenoyl)-glycerol + (9Z)-octadecenoyl-CoA = 1,2,3-tri-(9Z-octadecenoyl)-glycerol + CoA [RHEA:38435]
  1-octadecanoyl-2-(5Z,8Z,11Z,14Z-eicosatetraenoyl)-sn-glycerol + (9Z)-octadecenoyl-CoA = 1-octadecanoyl-2-(5Z,8Z,11Z,14Z)-eicosatetraenoyl-3-(9Z)-octadecenoyl-sn-glycerol + CoA [RHEA:38307]
  all-trans-retinol + an acyl-CoA = an all-trans-retinyl ester + CoA [RHEA:11488]
  2-(9Z-octadecenoyl)-glycerol + hexadecanoyl-CoA = 1-hexadecanoyl-2-(9Z-octadecenoyl)-sn-glycerol + CoA [RHEA:38071]
  1-O-(9Z-octadecyl)-3-(9Z-octadecenoyl)-glycerol + (9Z)-octadecenoyl-CoA = 1-O-(9Z-octadecenyl)-2,3-di-(9Z-octadecenoyl)glycerol + CoA [RHEA:55344]
  1,2-di-(9Z-octadecenoyl)-sn-glycerol + (9Z)-octadecenoyl-CoA = 1,2,3-tri-(9Z-octadecenoyl)-glycerol + CoA [RHEA:38219]
  an acyl-CoA + a 1,2-diacyl-sn-glycerol = a triacyl-sn-glycerol + CoA [RHEA:10868]
  all-trans-retinol + hexadecanoyl-CoA = all-trans-retinyl hexadecanoate + CoA [RHEA:38175]
  2-(9Z-octadecenoyl)-glycerol + (9Z)-octadecenoyl-CoA = 1,2-di-(9Z-octadecenoyl)-sn-glycerol + CoA [RHEA:37911]
  1-(9Z-octadecenoyl)-glycerol + (9Z)-octadecenoyl-CoA = 1,2-di-(9Z-octadecenoyl)-glycerol + CoA [RHEA:37915]
  1-O-(9Z-octadecenyl)-glycerol + (9Z)-octadecenoyl-CoA = 1-O-(9Z-octadecyl)-3-(9Z-octadecenoyl)-glycerol + CoA [RHEA:55340]
  1,2-di-(9Z-octadecenoyl)-sn-glycerol + hexadecanoyl-CoA = 1,2-di-(9Z)-octadecenoyl-3-hexadecanoyl-sn-glycerol + CoA [RHEA:38163]
  2,3-di-(9Z)-octadecenoyl-sn-glycerol + (9Z)-octadecenoyl-CoA = 1,2,3-tri-(9Z-octadecenoyl)-glycerol + CoA [RHEA:38439]
Member: diacylglycerol kinase (ATP) (EC 2.7.1.107); acylglycerol kinase (EC 2.7.1.94); ceramide kinase (EC 2.7.1.138). Genes: J437_LFUL010202 (A0A8K0K8L1)
  1,2-di-(9Z-octadecenoyl)-sn-glycerol + ATP = 1,2-di-(9Z-octadecenoyl)-sn-glycero-3-phosphate + ADP + H(+) [RHEA:40327]
  a 1,2-diacyl-sn-glycerol + ATP = a 1,2-diacyl-sn-glycero-3-phosphate + ADP + H(+) [RHEA:10272]
  a 1-acyl-sn-glycerol + ATP = a 1-acyl-sn-glycero-3-phosphate + ADP + H(+) [RHEA:33747]
  1-(5Z,8Z,11Z,14Z-eicosatetraenoyl)-sn-glycerol + ATP = 1-(5Z,8Z,11Z,14Z-eicosatetraenoyl)-sn-glycero-3-phosphate + ADP + H(+) [RHEA:43328]
  a monoacylglycerol + ATP = a monoacyl-sn-glycero-3-phosphate + ADP + H(+) [RHEA:19293]
  1-hexadecanoyl-sn-glycerol + ATP = 1-hexadecanoyl-sn-glycero-3-phosphate + ADP + H(+) [RHEA:43308]
  N-(hexanoyl)sphing-4-enine + ATP = N-hexanoylsphing-4-enine 1-phosphate + ADP + H(+) [RHEA:43312]
  2-(5Z,8Z,11Z,14Z-eicosatetraenoyl)-glycerol + ATP = 2-(5Z,8Z,11Z,14Z-eicosatetraenoyl)-sn-glycero-3-phosphate + ADP + H(+) [RHEA:43316]
  1-(9Z-octadecenoyl)-sn-glycerol + ATP = 1-(9Z-octadecenoyl)-sn-glycero-3-phosphate + ADP + H(+) [RHEA:41079]
  a 2-acylglycerol + ATP = a 2-acyl-sn-glycerol 3-phosphate + ADP + H(+) [RHEA:39847]
  an N-acylsphing-4-enine + ATP = an N-acylsphing-4-enine 1-phosphate + ADP + H(+) [RHEA:17929]

Pathway: glycerolipid metabolism (lipid metabolism) in Ladona fulva.
